Energy Metabolism in Desulfonatronum thioautotrophicum ASO4 1
Subsystem of EMBL GEMs Desulfonatronum thioautotrophicum ASO4 1, a genome-scale metabolic model of Desulfonatronum thioautotrophicum ASO4 1. It holds 5 reactions and 5 genes.
The model file names no subsystems; reactions are grouped by the subsystem or pathway that their identifiers have in BiGG, VMH, KEGG or MetaCyc, so a group may be only a fragment of its pathway.

1. Quinon:iron(III) oxidoreductase
   2 Fe3+ [extracellular space] + Ubiquinol [cytosol] -> 2 Fe2+ [extracellular space] + 2 H+ [extracellular space] + Ubiquinone [cytosol]

2. Flavodoxin : nadp reductase
   2 Flavodoxin reduced + H+ + NADH + 2 NADP+ <-> 2 Flavodoxin semi oxidized + NAD+ + 2 NADPH  (cytosol)

3. NADH dehydrogenase
   3 H+ [cytosol] + NADH [cytosol] + Ubiquinone [cytosol] -> NAD+ [cytosol] + 2 H+ [extracellular space] + Ubiquinol [cytosol]
   Genes: WP_045220744.1 or WP_052812783.1

4. Rubredoxin oxidoreductase
   NADH + 2 Rubredoxin oxidized -> H+ + NAD+ + 2 Rubredoxin reduced  (cytosol)
   Genes: WP_045223165.1 and WP_084604979.1

5. Rubredoxin oxygen reductase
   4 H+ + O2 + 4 Rubredoxin reduced -> 2 H2O + 4 Rubredoxin oxidized  (cytosol)
   Genes: WP_045221734.1 and WP_084604979.1

Genes: WP_045220744.1, WP_052812783.1, WP_045223165.1, WP_084604979.1, WP_045221734.1